Cationic antimicrobial peptide (CAMP) resistance - Spirosoma montaniterrae
KEGG pathway smon01503
Organism: Spirosoma montaniterrae (Prokaryotes > Bacteria > Bacteroidota > Spirosoma)
Derived from the reference map by orthology, which does not show that the pathway is active here.
Class: Human Diseases > Drug resistance: antimicrobial

Interactions and regulation (reference wiring, genes placed by orthology)
- AWR27_02760 [acrA] group (AWR27_02760 [acrA], AWR27_07660 [acrA], AWR27_12305 [acrA], AWR27_19620 [acrA], AWR27_21610 [acrA], AWR27_22970 [acrA]) binds AWR27_02755 [acrB] group (AWR27_02755 [acrB], AWR27_07655 [acrB], AWR27_12310 [acrB], AWR27_19615 [acrB], AWR27_21600 [acrB], AWR27_22975 [acrB]).
- The complex of AWR27_02760 [acrA] group + AWR27_02755 [acrB] group binds AWR27_01445 [tolC] group (AWR27_01445 [tolC], AWR27_04850 [tolC], AWR27_12925 [tolC], AWR27_13940 [tolC], AWR27_20660 [tolC], AWR27_21625 [tolC], AWR27_21970 [tolC]).
- AWR27_15290 [lpxA] activates KDO2-lipid A.

Genes
- AWR27_22880: N-acetylmuramoyl-L-alanine amidase [K01448; EC 3.5.1.28]
- AWR27_13915: peptidase S1 [K04771; EC 3.4.21.107]
- AWR27_19095: serine protease [K04771; EC 3.4.21.107]
- AWR27_17770: peptidylprolyl isomerase [K03767; EC 5.2.1.8]
- AWR27_02760: hypothetical protein [K03585]
- AWR27_07660: efflux transporter periplasmic adaptor subunit [K03585]
- AWR27_12305: efflux transporter periplasmic adaptor subunit [K03585]
- AWR27_19620: efflux transporter periplasmic adaptor subunit [K03585]
- AWR27_21610: efflux transporter periplasmic adaptor subunit [K03585]
- AWR27_22970: efflux transporter periplasmic adaptor subunit [K03585]
- AWR27_02755: hypothetical protein [K18138]
- AWR27_07655: multidrug transporter AcrB [K18138]
- AWR27_12310: acriflavin resistance protein [K18138]
- AWR27_19615: RND transporter [K18138]
- AWR27_21600: multidrug transporter AcrB [K18138]
- AWR27_22975: multidrug transporter AcrB [K18138]
- AWR27_01445: hypothetical protein [K12340]
- AWR27_04850: hypothetical protein [K12340]
- AWR27_12925: hypothetical protein [K12340]
- AWR27_13940: transporter [K12340]
- AWR27_20660: transporter [K12340]
- AWR27_21625: transporter [K12340]
- AWR27_21970: hypothetical protein [K12340]
- AWR27_15290: acyl-[acyl-carrier-protein]--UDP-N-acetylglucosamine O-acyltransferase [K00677; EC 2.3.1.129]
